Organism: Allosphingosinicella deserti. Proteins placed by automatic annotation (unreviewed entries).

Sub-pathway: L-histidine from 5-phospho-alpha-D-ribose 1-diphosphate
Step 1 of 9: ATP phosphoribosyltransferase (EC 2.4.2.17). Genes: hisG (C7I55_25695, A0A2P7QES1)
  1-(5-phospho-beta-D-ribosyl)-ATP + diphosphate = 5-phospho-alpha-D-ribose 1-diphosphate + ATP [RHEA:18473]
Step 3 of 9: phosphoribosyl-AMP cyclohydrolase (EC 3.5.4.19); phosphoribosyl-ATP diphosphatase (EC 3.6.1.31). Genes: hisI (C7I55_25670, A0A2P7QEU8)
  1-(5-phospho-beta-D-ribosyl)-5'-AMP + H2O = 1-(5-phospho-beta-D-ribosyl)-5-[(5-phospho-beta-D-ribosylamino)methylideneamino]imidazole-4-carboxamide [RHEA:20049]
  1-(5-phospho-beta-D-ribosyl)-ATP + H2O = 1-(5-phospho-beta-D-ribosyl)-5'-AMP + diphosphate + H(+) [RHEA:22828]
Step 4 of 9: 1-(5-phosphoribosyl)-5-[(5-phosphoribosylamino)methylideneamino]imidazole-4-carboxamide isomerase (EC 5.3.1.16). Genes: hisA (C7I55_25680, A0A2P7QEV6)
  1-(5-phospho-beta-D-ribosyl)-5-[(5-phospho-beta-D-ribosylamino)methylideneamino]imidazole-4-carboxamide = 5-[(5-phospho-1-deoxy-D-ribulos-1-ylimino)methylamino]-1-(5-phospho-beta-D-ribosyl)imidazole-4-carboxamide [RHEA:15469]
Step 5 of 9: imidazole glycerol-phosphate synthase (EC 4.3.2.10). Genes: hisF (C7I55_25675, A0A2P7QEW5)
  5-[(5-phospho-1-deoxy-D-ribulos-1-ylimino)methylamino]-1-(5-phospho-beta-D-ribosyl)imidazole-4-carboxamide + L-glutamine = D-erythro-1-(imidazol-4-yl)glycerol 3-phosphate + 5-amino-1-(5-phospho-beta-D-ribosyl)imidazole-4-carboxamide + L-glutamate + H(+) [RHEA:24793]
Step 5 of 9: imidazole glycerol-phosphate synthase (EC 4.3.2.10); glutaminase (EC 3.5.1.2). Genes: hisH (C7I55_25685, A0A2P7QES4)
  5-[(5-phospho-1-deoxy-D-ribulos-1-ylimino)methylamino]-1-(5-phospho-beta-D-ribosyl)imidazole-4-carboxamide + L-glutamine = D-erythro-1-(imidazol-4-yl)glycerol 3-phosphate + 5-amino-1-(5-phospho-beta-D-ribosyl)imidazole-4-carboxamide + L-glutamate + H(+) [RHEA:24793]
  L-glutamine + H2O = L-glutamate + NH4(+) [RHEA:15889]
Step 6 of 9: imidazoleglycerol-phosphate dehydratase (EC 4.2.1.19); histidinol-phosphate transaminase (EC 2.6.1.9); histidinol dehydrogenase (EC 1.1.1.23). Genes: hisB (C7I55_25690, A0A2P7QER9)
  D-erythro-1-(imidazol-4-yl)glycerol 3-phosphate = 3-(imidazol-4-yl)-2-oxopropyl phosphate + H2O [RHEA:11040]
  L-histidinol phosphate + 2-oxoglutarate = 3-(imidazol-4-yl)-2-oxopropyl phosphate + L-glutamate [RHEA:23744]
  L-histidinol + 2 NAD(+) + H2O = L-histidine + 2 NADH + 3 H(+) [RHEA:20641]

Pathway: L-histidine biosynthesis (amino-acid biosynthesis) in Allosphingosinicella deserti.
